Cell wall organisation > hemicellulose > xyloglucan > biosynthesis > 1,2-beta-galactosyltransferase (MUR3)
Utricularia gibba, MapMan bin assignment (PLAZA 5.0)

Identifier: 21.2.1.1.3
Parent bin: Cell wall organisation > hemicellulose > xyloglucan > biosynthesis

Genes assigned to this bin (2):
- unitig_22.g6305
- unitig_8.g3075
